Glutamine biosynthesis in Poseidonibacter parvus LPB0137

Genome GCF_001956695.1 (Campylobacterota); 5 of 6 orthologous groups present.

- GlnA, Glutamine synthetase (COG0174; EC 6.3.1.2): LPB137_RS11700 (WP_076088276.1, 475 aa)
- GltB1, Glutamate synthase domain 1 (COG0067; EC 1.4.1.13): LPB137_RS09955 (WP_076087595.1, 1478 aa)
- GltB2, Glutamate synthase domain 2 (COG0069; EC 1.4.1.13): LPB137_RS02215 (WP_076083814.1, 571 aa), LPB137_RS09075 (WP_076087256.1, 519 aa), LPB137_RS09955 (WP_076087595.1, 1478 aa), LPB137_RS10150 (WP_076087653.1, 578 aa)
- GltB3, Glutamate synthase domain 3 (COG0070; EC 1.4.1.13): LPB137_RS09955 (WP_076087595.1, 1478 aa)
- GltD, NADPH-dependent glutamate synthase small chain (COG0493; EC 1.4.1.13): LPB137_RS09950 (WP_076087593.1, 458 aa)
Not found in this genome: GdhA (COG0334)
